A KEGG organism pathway
Organism: Lichenicola cladoniae (Prokaryotes > Bacteria > Alphaproteobacteria > Lichenicola)
Projected from a reference pathway through KEGG orthologs, so not all of it need apply to this organism.

Reactions
dTDP-glucose => dTDP-4-oxo-6-deoxy-D-glucose. dTDP-glucose <=> dTDP-4-oxo-6-deoxy-D-glucose + H2O (R06513, EC 4.2.1.46). Catalysed by dTDP-glucose 4,6-dehydratase: rfbB (HN018_21135).
Malonyl-CoA => 3,5-Dihydroxyphenylacetyl-CoA. 4 Malonyl-CoA <=> 3,5-Dihydroxyphenylacetyl-CoA + 3 CoA + 4 CO2 + H2O (R06625, EC 2.3.1.246). Catalysed by dehydration protein DpgD: HN018_09430.

This pathway is Biosynthesis of vancomycin group antibiotics - Lichenicola cladoniae.
KEGG pathway lck01055
Class: Metabolism > Metabolism of terpenoids and polyketides
